OPUNC09G04390 targets (part 2 of 7)
Oryza punctata, PlantRegMap

Method: promoter scan with the factor's binding motif, no further support

Genes with the motif in their promoter, continued:
OPUNC11G03260, OPUNC03G04230, OPUNC02G04360, OPUNC04G03020, OPUNC01G16620, OPUNC08G05910, OPUNC08G12290, EPlOPUG00000003179, OPUNC07G21610, OPUNC05G03520, OPUNC02G03730, OPUNC02G07370, OPUNC03G26990, OPUNC08G21530, OPUNC05G22100, EPlOPUG00000001098, OPUNC04G14980, OPUNC02G33140, OPUNC06G24710, OPUNC04G18040, OPUNC06G24330, OPUNC10G18130, OPUNC12G15230, OPUNC03G18850, OPUNC01G04350,
OPUNC11G04010, OPUNC05G00450, EPlOPUG00000000931, OPUNC05G01530, EPlOPUG00000002985, OPUNC08G15520, OPUNC11G00420, OPUNC04G24960, OPUNC03G03460, OPUNC12G17460, OPUNC10G11560, OPUNC06G20180, OPUNC02G34260, OPUNC04G17750, OPUNC03G35370, OPUNC04G14670, OPUNC08G20200, OPUNC02G30550, OPUNC12G16410, OPUNC04G11370, OPUNC07G07420, OPUNC01G21360, OPUNC08G19540, OPUNC04G12150, OPUNC03G19200,
OPUNC01G18080, OPUNC07G08440, OPUNC01G06830, OPUNC07G24470, OPUNC04G23780, OPUNC11G11960, OPUNC05G02220, OPUNC04G07110, OPUNC02G19270, OPUNC02G16150, OPUNC03G37610, OPUNC11G19290, EPlOPUG00000000546, OPUNC02G23160, OPUNC05G14330, OPUNC07G00990, OPUNC06G04290, OPUNC01G02090, OPUNC06G23780, OPUNC06G19510, EPlOPUG00000000005, OPUNC10G14630, OPUNC12G06740, OPUNC03G31260, OPUNC08G10340,
OPUNC12G03680, OPUNC09G04910, OPUNC08G01630, OPUNC02G02190, OPUNC07G24670, OPUNC03G24870, EPlOPUG00000000317, OPUNC08G00700, OPUNC02G08300, OPUNC12G14660, OPUNC03G13180, OPUNC06G07890, OPUNC08G18190, OPUNC03G17070, OPUNC12G10010, OPUNC04G08610, OPUNC03G33840, OPUNC03G29010, OPUNC07G23900, OPUNC10G01800, OPUNC01G18410, OPUNC04G04640, OPUNC11G03530, EPlOPUG00000000170, OPUNC09G00960,
OPUNC06G25230, OPUNC06G22260, OPUNC01G11640, OPUNC01G02470, OPUNC03G04510, OPUNC01G17990, OPUNC06G21850, OPUNC06G24390, OPUNC06G07390, OPUNC02G06140, OPUNC10G16010, OPUNC06G25490, OPUNC02G11290, EPlOPUG00000000904, EPlOPUG00000002065, OPUNC12G03840, OPUNC06G24670, OPUNC04G15870, OPUNC09G10250, OPUNC01G32040, OPUNC09G13900, OPUNC06G11580, OPUNC03G24850, OPUNC09G18680, OPUNC03G36190,
OPUNC07G09390, OPUNC05G24550, OPUNC04G05130, OPUNC09G11520, OPUNC05G17460, OPUNC12G12180, OPUNC03G37330, OPUNC12G13020, EPlOPUG00000000930, OPUNC04G26500, OPUNC08G00040, OPUNC10G16200, EPlOPUG00000000619, OPUNC06G05440, OPUNC09G04900, OPUNC02G31340, OPUNC06G08950, OPUNC05G08000, OPUNC03G18430, OPUNC07G03860, OPUNC05G10780, OPUNC11G12580, OPUNC10G16890, OPUNC01G04570, OPUNC10G09090,
OPUNC04G10230, OPUNC07G21210, OPUNC11G19410, OPUNC03G38350, OPUNC10G02150, OPUNC02G28980, OPUNC08G14070, OPUNC05G07670, OPUNC01G22530, OPUNC07G02020, OPUNC12G04810, OPUNC09G16410, OPUNC03G13350, OPUNC03G25520, OPUNC02G07300, OPUNC07G21340, OPUNC03G09910, OPUNC04G00310, OPUNC02G02490, OPUNC06G08920, OPUNC01G41950, OPUNC05G04700, OPUNC03G33660, OPUNC07G19920, OPUNC07G17910,
OPUNC03G00480, OPUNC06G07010, OPUNC01G14270, OPUNC01G23310, OPUNC05G12060, OPUNC12G04740, OPUNC02G04070, OPUNC10G15860, EPlOPUG00000002209, OPUNC02G34420, OPUNC02G26340, OPUNC05G00990, OPUNC02G11850, OPUNC02G12860, OPUNC12G01090, OPUNC03G00980, OPUNC03G05160, OPUNC03G08610, OPUNC02G31430, OPUNC08G18320, OPUNC09G05820, OPUNC03G10850, OPUNC04G06510, OPUNC03G22970, OPUNC06G21810,
OPUNC09G14300, OPUNC03G12670, OPUNC11G04880, OPUNC02G27920, OPUNC05G13010, OPUNC07G07840, OPUNC01G32680, OPUNC06G10600, OPUNC12G11480, OPUNC04G17520, OPUNC05G04850, OPUNC11G17290, OPUNC04G18420, OPUNC08G09550, OPUNC11G15520, OPUNC12G08270, OPUNC04G21460, OPUNC01G06190, OPUNC02G29510, OPUNC01G00620, OPUNC08G12420, OPUNC02G24970, OPUNC08G16510, OPUNC02G15010, OPUNC07G03260,
OPUNC12G11930, OPUNC02G27140, OPUNC05G02780, OPUNC05G05710, OPUNC09G09700, OPUNC12G01920, OPUNC01G08020, OPUNC06G22590, OPUNC01G08120, OPUNC11G16670, OPUNC07G13510, OPUNC02G19800, OPUNC01G02370, OPUNC03G29450, OPUNC02G31390, OPUNC03G00050, OPUNC03G27530, OPUNC03G14780, OPUNC03G36220, OPUNC06G20810, OPUNC10G06490, OPUNC03G38920, OPUNC12G15050, OPUNC03G38050, OPUNC05G13300,
OPUNC08G21420, OPUNC10G00870, OPUNC03G36300, OPUNC02G29610, OPUNC07G25250, OPUNC05G22430, OPUNC01G22330, OPUNC03G38950, OPUNC03G18760, OPUNC05G08440, OPUNC09G09420, OPUNC05G05480, OPUNC07G04840, OPUNC12G06220, OPUNC05G25520, OPUNC07G19980, EPlOPUG00000004245, OPUNC03G17710, OPUNC02G17660, OPUNC07G04650, OPUNC10G03710, OPUNC03G29900, OPUNC12G03420, OPUNC03G16580, OPUNC04G17870,
OPUNC05G16060, OPUNC01G15380, OPUNC04G22810, OPUNC06G08990, OPUNC06G11400, OPUNC01G19230, OPUNC10G17440, OPUNC06G16720, OPUNC02G16310, OPUNC01G39440, EPlOPUG00000004763, OPUNC03G26620, EPlOPUG00000002549, OPUNC04G15310, EPlOPUG00000001004, OPUNC12G08680, OPUNC11G18420, OPUNC09G16330, OPUNC01G19400, OPUNC09G03740, EPlOPUG00000003439, OPUNC03G20270, EPlOPUG00000003471, OPUNC01G16020, OPUNC11G05890,
OPUNC07G17400, OPUNC07G08230, OPUNC03G34420, OPUNC05G16830, OPUNC02G16900, OPUNC07G24920, OPUNC01G28700, OPUNC09G07600, OPUNC11G01470, OPUNC12G04970, OPUNC04G08230, OPUNC05G14200, OPUNC03G29440, OPUNC07G18740, OPUNC12G14120, OPUNC12G17510, OPUNC04G24350, OPUNC07G13610, OPUNC04G23600, OPUNC06G20800, OPUNC01G34640, OPUNC09G09990, OPUNC06G24660, OPUNC05G16640, OPUNC07G25680,
OPUNC02G35090, OPUNC09G08590, OPUNC11G02280, MCM7, OPUNC04G20620, OPUNC02G02980, OPUNC02G25890, OPUNC03G08230, OPUNC01G04630, OPUNC05G03670, EPlOPUG00000002507, OPUNC01G42380, OPUNC01G12300, OPUNC04G05860, OPUNC03G09640, OPUNC11G10020, OPUNC06G21990, OPUNC09G15170, OPUNC12G02210, OPUNC02G30150, OPUNC12G16580, OPUNC09G07230, OPUNC10G03720, OPUNC12G03000, OPUNC04G25060,
OPUNC11G16340, OPUNC09G08960, OPUNC10G10440, OPUNC10G11330, OPUNC09G10040, OPUNC07G15380, OPUNC09G06200, OPUNC03G34710, OPUNC03G20490, OPUNC03G10490, OPUNC06G14710, OPUNC03G12900, OPUNC02G01040, EPlOPUG00000001485, OPUNC06G20430, OPUNC08G04570, OPUNC04G04480, OPUNC10G08270, OPUNC07G14790, OPUNC01G09150, OPUNC07G10230, OPUNC06G22690, OPUNC04G13570, OPUNC05G04280, OPUNC02G24990,
OPUNC09G16570, OPUNC02G11690, OPUNC06G16100, OPUNC06G18400, OPUNC03G37970, OPUNC03G34750, OPUNC01G10820, OPUNC10G10470, OPUNC02G22810, OPUNC01G37630, OPUNC03G17080, OPUNC05G00640, EPlOPUG00000001676, OPUNC11G14160, OPUNC09G16530, OPUNC11G04640, OPUNC09G02410, OPUNC04G23930, OPUNC10G05220, OPUNC06G05860, OPUNC03G08300, OPUNC01G35120, EPlOPUG00000003651, OPUNC06G19670, OPUNC04G02510,
OPUNC07G24270, OPUNC08G20490, OPUNC06G12180, OPUNC03G32870, OPUNC01G11050, OPUNC09G11150, OPUNC01G32230, OPUNC11G02120, OPUNC07G24020, OPUNC06G12300, EPlOPUG00000000558, OPUNC03G37080, OPUNC04G00890, OPUNC08G10590, OPUNC06G00040, EPlOPUG00000002072, OPUNC02G04980, OPUNC03G36460, OPUNC07G21310, OPUNC07G23000, OPUNC09G15470, OPUNC08G15770, OPUNC06G19260, OPUNC07G02890, OPUNC04G27170,
OPUNC05G04090, OPUNC06G19770, OPUNC11G08280, OPUNC09G15800, OPUNC08G09960, OPUNC03G15050, OPUNC07G10000, OPUNC11G07170, OPUNC05G15530, OPUNC02G22670, OPUNC08G21910, EPlOPUG00000003430, OPUNC06G03260, LSM8, OPUNC03G27160, OPUNC01G15820, OPUNC08G00480, OPUNC07G06780, OPUNC06G22810, OPUNC04G13550, OPUNC03G23270, EPlOPUG00000002292, EPlOPUG00000002583, OPUNC06G01900, OPUNC11G12050,
OPUNC03G30430, OPUNC10G02290, OPUNC03G17150, OPUNC05G01140, OPUNC02G14800, OPUNC02G15840, OPUNC04G24140, OPUNC07G11630, OPUNC12G05490, OPUNC05G04880, OPUNC12G05420, EPlOPUG00000001775, OPUNC04G21050, OPUNC05G01930, OPUNC11G06880, OPUNC04G23350, OPUNC07G01620, OPUNC04G03010, OPUNC11G14000, OPUNC02G30610, OPUNC04G12930, OPUNC03G04160, OPUNC05G11410, OPUNC10G17770, OPUNC03G00220,
OPUNC02G28320, OPUNC12G11060, OPUNC05G09570, OPUNC01G35520, OPUNC10G07200, OPUNC09G01860, OPUNC03G01090, OPUNC09G10490, OPUNC03G20520, OPUNC07G05190, OPUNC02G31100, OPUNC10G11340, OPUNC07G17290, OPUNC07G01970, OPUNC02G10840, OPUNC08G03040, OPUNC01G01220, OPUNC06G20880, OPUNC08G01620, OPUNC04G05270, OPUNC02G00670, OPUNC04G15370, OPUNC06G08650, OPUNC01G32470, OPUNC09G02920,
OPUNC03G31310, OPUNC01G21230, OPUNC11G04420, OPUNC01G07800, OPUNC11G12490, OPUNC04G00700, OPUNC06G14430, OPUNC04G27240, OPUNC05G06480, OPUNC03G18240, OPUNC02G20600, OPUNC09G10110, OPUNC06G02280, OPUNC11G09450, OPUNC12G13350, OPUNC05G18300, OPUNC07G21800, OPUNC12G16310, OPUNC11G04200, OPUNC01G12170, OPUNC06G09080, OPUNC03G13900, OPUNC01G30260, OPUNC05G16710, OPUNC11G17040,
OPUNC02G34410, OPUNC04G02020, OPUNC03G00710, OPUNC03G27420, OPUNC08G20450, OPUNC05G16300, OPUNC01G14880, OPUNC10G09030, OPUNC07G00280, OPUNC07G22550, OPUNC05G16010, EPlOPUG00000003648, OPUNC01G17470, OPUNC12G09900, OPUNC03G01340, OPUNC05G04230, OPUNC12G04320, OPUNC05G08390, OPUNC03G04050, OPUNC07G02770, OPUNC03G10270, OPUNC10G12100, OPUNC06G05170, OPUNC08G13390, OPUNC11G15230,
OPUNC12G12810, OPUNC08G20180, OPUNC11G18620, OPUNC09G12850, OPUNC08G21660, OPUNC02G12650, OPUNC11G03340, OPUNC04G26850, OPUNC11G19310, OPUNC01G17090, OPUNC11G07740, OPUNC11G13270, OPUNC04G16340, OPUNC01G05690, OPUNC03G11000, OPUNC05G03980, OPUNC01G29480, OPUNC11G13380, OPUNC06G24560, OPUNC01G35000, OPUNC07G03140, OPUNC01G24580, OPUNC07G12600, OPUNC01G03270, OPUNC02G31720,
OPUNC01G03090, OPUNC04G18910, OPUNC05G08070, OPUNC07G04730, OPUNC01G37740, OPUNC11G16580, OPUNC03G23280, OPUNC01G35830, OPUNC01G22310, OPUNC10G01360, OPUNC01G16270, OPUNC09G17110, OPUNC03G06140, OPUNC05G24970, OPUNC12G14950, OPUNC04G01680, OPUNC05G00900, OPUNC08G11500, OPUNC11G15680, OPUNC03G05730, OPUNC09G14100, OPUNC12G13880, OPUNC02G18350, OPUNC06G04630, OPUNC02G00330,
OPUNC01G05050, OPUNC01G36030, OPUNC07G05970, OPUNC05G19430, OPUNC12G06530, OPUNC04G00980, OPUNC03G28110, OPUNC09G12480, P16-9, OPUNC04G02720, OPUNC12G11880, OPUNC08G14900, OPUNC01G03350, OPUNC04G27120, OPUNC10G05590, OPUNC12G12860, OPUNC08G20670, OPUNC01G23680, OPUNC02G27670, OPUNC08G07470, OPUNC06G06290, OPUNC12G11140, OPUNC01G05380, OPUNC10G13490, OPUNC02G14200,
OPUNC12G18470, OPUNC01G24120, OPUNC02G14480, OPUNC03G14830, OPUNC09G05620, OPUNC02G20340, OPUNC09G04850, OPUNC06G03190, OPUNC10G10170, OPUNC01G05220, OPUNC05G20370, OPUNC10G08030, OPUNC03G01900, OPUNC04G22540, OPUNC03G26420, OPUNC05G05990, OPUNC03G00780, OPUNC03G36280, OPUNC04G22660, OPUNC07G00010, OPUNC03G03120, OPUNC02G02460, OPUNC04G13050, OPUNC02G35070, OPUNC03G27280,
OPUNC01G07680, OPUNC09G17730, OPUNC03G30030, OPUNC07G21180, OPUNC04G14900, OPUNC06G09140, OPUNC06G12430, OPUNC05G19500, OPUNC07G20710, OPUNC07G22600, OPUNC05G03760, EPlOPUG00000003634, OPUNC10G02760, OPUNC06G21600, OPUNC03G24140, OPUNC01G25800, OPUNC08G00900, OPUNC06G04020, OPUNC02G02840, OPUNC08G21640, OPUNC02G26520, OPUNC03G22710, OPUNC01G40550, OPUNC07G07240, OPUNC04G00400,
OPUNC02G04530, OPUNC03G24710, OPUNC02G30070, OPUNC06G20960, OPUNC04G11110, OPUNC06G15270, OPUNC05G06390, OPUNC06G22030, OPUNC06G10140, OPUNC05G03140, OPUNC06G24640, OPUNC06G06880, OPUNC04G15780, OPUNC01G34940, OPUNC06G19910, OPUNC03G22720, OPUNC05G18360, OPUNC04G06840, OPUNC10G03880, OPUNC01G42480, OPUNC07G08560, OPUNC12G02150, OPUNC07G20130, OPUNC12G07920, OPUNC06G02090,
OPUNC12G17010, OPUNC03G33920, OPUNC05G05070, OPUNC02G30400, OPUNC10G17610, OPUNC08G06660, OPUNC02G09120, OPUNC07G22940, OPUNC01G19320, OPUNC06G11740, OPUNC01G26940, OPUNC08G14560, OPUNC01G00220, OPUNC04G02370, OPUNC01G28050, EPlOPUG00000004054, OPUNC02G03740, OPUNC01G32050, OPUNC07G24450, OPUNC02G34010, OPUNC06G19880, OPUNC04G07530, OPUNC05G22780, OPUNC02G11260, OPUNC01G20640,
OPUNC02G05980, OPUNC05G14680, OPUNC06G01510, OPUNC02G18150, OPUNC07G20400, OPUNC06G17310, OPUNC05G17260, OPUNC04G12980, OPUNC04G14550, OPUNC07G14130, OPUNC07G08170, OPUNC12G12990, OPUNC06G04970, OPUNC04G24200, OPUNC06G21820, OPUNC05G01850, OPUNC07G18200, OPUNC11G10420, OPUNC06G09800, OPUNC10G15620, OPUNC03G23750, OPUNC06G22360, OPUNC03G22330, OPUNC01G07090, OPUNC02G21450,
OPUNC02G23180, OPUNC07G16030, OPUNC11G12720, OPUNC04G03350, OPUNC09G11700, OPUNC05G13000, OPUNC04G02210, OPUNC09G03710, OPUNC11G09890, OPUNC08G09780, OPUNC02G29180, OPUNC03G24300, OPUNC02G02370, OPUNC05G18850, OPUNC05G12050, OPUNC01G15010, OPUNC08G21900, OPUNC12G10620, OPUNC12G06510, OPUNC09G09830, OPUNC02G12730, OPUNC04G15000, OPUNC04G15230, OPUNC08G21300, EPlOPUG00000002181,
OPUNC01G15220, OPUNC12G17550, OPUNC03G06770, OPUNC07G18920, OPUNC03G06890, OPUNC08G18210, OPUNC02G18390, OPUNC07G01610, OPUNC08G01740, OPUNC04G11450, OPUNC07G02870, OPUNC01G21130, OPUNC01G31690, OPUNC03G32750, OPUNC05G17540, OPUNC12G11290, OPUNC09G02960, OPUNC01G27750, OPUNC01G27950, OPUNC04G08630, OPUNC11G08770, OPUNC01G35970, OPUNC04G21470, OPUNC04G17770, OPUNC04G17190,
OPUNC02G23230, MLO, OPUNC04G16640, OPUNC03G32970, OPUNC02G19970, OPUNC01G31400, OPUNC12G02700, OPUNC01G30520, OPUNC06G19070, OPUNC03G27780, OPUNC02G17370, OPUNC03G13540, OPUNC11G10890, OPUNC01G03660, EPlOPUG00000002729, OPUNC08G21950, EPlOPUG00000003877, OPUNC07G08820, OPUNC10G01150, OPUNC12G10050, OPUNC03G07980, OPUNC09G16270, OPUNC03G18120, OPUNC01G37390, OPUNC04G16020,
OPUNC05G14420, OPUNC02G20610, OPUNC12G12050, OPUNC04G09950, OPUNC06G05100, OPUNC03G08960, OPUNC01G44300, OPUNC11G08880, OPUNC08G08120, OPUNC06G19470, OPUNC04G21550, OPUNC04G25380, OPUNC01G26660, OPUNC06G10750, OPUNC07G02950, EPlOPUG00000002132, OPUNC12G07210, OPUNC03G26470, OPUNC01G41580, OPUNC02G03130, OPUNC07G20510, OPUNC04G11030, OPUNC03G36250, OPUNC03G15260, OPUNC02G10480,
OPUNC03G31120, OPUNC06G21390, OPUNC10G15350, OPUNC06G22120, OPUNC07G04520, OPUNC03G10450, OPUNC08G09400, OPUNC04G13880, OPUNC09G04550, OPUNC11G02910, OPUNC09G07690, OPUNC08G07300, OPUNC07G11430, OPUNC12G08120, OPUNC04G11890, OPUNC02G12640, EPlOPUG00000004735, OPUNC03G09440, OPUNC04G14050, OPUNC05G04780, OPUNC11G05690, OPUNC06G24380, OPUNC03G26520, OPUNC10G14790, OPUNC01G41930,
OPUNC04G10770, OPUNC02G20090, OPUNC01G08900, OPUNC02G24040, OPUNC08G03580, OPUNC12G02530, OPUNC01G25930, OPUNC03G20590, OPUNC03G25090, OPUNC05G18060, OPUNC05G21160, OPUNC05G09460, OPUNC03G23230, OPUNC03G03110, OPUNC08G16820, OPUNC12G12350, OPUNC03G05970, OPUNC09G15660, OPUNC06G13960, OPUNC01G21520, EPlOPUG00000004794, OPUNC03G07360, OPUNC11G07880, OPUNC02G17120, OPUNC07G18030,
OPUNC11G13140, OPUNC11G04670, EPlOPUG00000004362, OPUNC04G16720, OPUNC09G15180, OPUNC05G11960, OPUNC11G11410, OPUNC03G35090, OPUNC06G15610, OPUNC02G01380, OPUNC03G24680, OPUNC09G12820, OPUNC07G00630, OPUNC03G35050, OPUNC03G01050, OPUNC07G20280, OPUNC07G01540, OPUNC03G17450, OPUNC12G00210, OPUNC11G00350, OPUNC01G03790, EPlOPUG00000005005, OPUNC07G01410, EPlOPUG00000001755, OPUNC01G14930,
OPUNC02G02240, OPUNC01G29820, OPUNC06G00660, OPUNC07G10970, OPUNC02G02890, OPUNC02G04280, OPUNC02G35050, OPUNC02G06880, OPUNC11G02570, OPUNC11G13860, OPUNC03G24110, OPUNC07G07830, OPUNC03G16380, OPUNC09G15550, OPUNC03G27040, OPUNC07G20100, OPUNC01G41760, OPUNC05G10600, OPUNC05G05160, OPUNC06G19400, OPUNC04G24040, OPUNC01G23110, OPUNC09G08450, OPUNC02G05020, OPUNC05G18720,
EPlOPUG00000004138, OPUNC01G38060, OPUNC03G16140, OPUNC02G21470, OPUNC06G03570, OPUNC03G14090, OPUNC12G16030, OPUNC12G14320, OPUNC03G14330, OPUNC05G09640, OPUNC08G09900, OPUNC06G06540, OPUNC02G12490, OPUNC03G07660, OPUNC02G30340, EPlOPUG00000002920, OPUNC02G34850, OPUNC02G15050, OPUNC01G01020, OPUNC03G26820, OPUNC06G22620, OPUNC05G24720, EPlOPUG00000002381, OPUNC01G35070, OPUNC03G27540,
EPlOPUG00000004523, OPUNC01G15460, OPUNC04G05150, OPUNC09G10180, OPUNC02G18240, OPUNC08G19040, OPUNC04G20640, OPUNC05G14180, OPUNC04G05750, OPUNC01G02650, OPUNC03G02020, OPUNC12G05820, EPlOPUG00000004923, OPUNC12G14490, OPUNC01G15740, OPUNC01G43350, OPUNC11G13510, OPUNC02G32240, OPUNC07G01270, OPUNC01G42560, OPUNC11G16710, OPUNC01G04480, OPUNC03G05670, OPUNC09G18040, OPUNC09G04990,
OPUNC11G02530, OPUNC05G07580, OPUNC08G10560, OPUNC02G29260, OPUNC08G07090, OPUNC11G07290, OPUNC10G12270, OPUNC11G11550, OPUNC02G03830, OPUNC04G03310, OPUNC03G19520, OPUNC02G04130, OPUNC01G24600, OPUNC01G07700, OPUNC03G11820, OPUNC02G24680, OPUNC07G23010, OPUNC03G35790, OPUNC03G30880, EPlOPUG00000000763, OPUNC12G13120, OPUNC05G14210, OPUNC02G01090, OPUNC08G03450, OPUNC12G03140,
OPUNC02G26250, OPUNC11G14920, OPUNC09G16430, OPUNC06G20210, OPUNC12G16550, OPUNC11G20130, OPUNC07G22240, OPUNC01G05370, OPUNC04G08130, OPUNC04G04300, OPUNC11G10040, OPUNC03G30490, OPUNC04G09100, PU11, OPUNC06G11510, OPUNC03G26300, OPUNC12G05720, OPUNC10G02370, OPUNC02G01580, OPUNC01G44190, OPUNC03G29110, OPUNC06G16020, OPUNC07G21010, OPUNC04G00860, OPUNC06G04950,
OPUNC04G23020, OPUNC07G15760, OPUNC05G24780, OPUNC01G23250, OPUNC06G06010, OPUNC12G01550, OPUNC04G14660, EPlOPUG00000000161, OPUNC04G18530, OPUNC09G00130, OPUNC08G20700, OPUNC12G17480, OPUNC06G06870, OPUNC11G16130, OPUNC09G16520, OPUNC12G10250, OPUNC10G00480, OPUNC01G04080, OPUNC02G09820, OPUNC05G08380, OPUNC04G20470, OPUNC01G33640, OPUNC05G13660, OPUNC09G04300, OPUNC07G05300,
OPUNC05G10720, OP_Ba0021N11.8, OPUNC10G02440, OPUNC03G29570, OPUNC01G00630, OPUNC02G34440, OPUNC05G11610, OPUNC07G17600, OPUNC02G00520, OPUNC02G22520, OPUNC02G24760, OPUNC05G07400, OPUNC10G07230, OPUNC11G01830, OPUNC12G12190, EPlOPUG00000004648, OPUNC05G16760, OPUNC03G20040, OPUNC03G03520, OPUNC01G23340, OPUNC03G20450, EPlOPUG00000004869, OPUNC09G18770, OPUNC02G34460, OPUNC03G34810,
OPUNC03G34330, OPUNC09G11600, EPlOPUG00000001996, OPUNC07G23830, OPUNC06G02470, OPUNC03G24930, OPUNC01G13690, OPUNC02G05520, OPUNC03G24450, OPUNC11G01720, OPUNC07G05200, OPUNC08G07930, OPUNC10G13780, OPUNC02G08690, OPUNC02G32700, OPUNC03G02890, OPUNC10G09460, OPUNC01G05100, OPUNC12G18170, OPUNC08G16610, OPUNC07G08610, EPlOPUG00000000680, OPUNC05G08970, OPUNC06G21730, OPUNC06G10470,
OPUNC05G00420, OPUNC01G31110, OPUNC02G34490, OPUNC12G09890, OPUNC02G31760, OPUNC03G19100, OPUNC11G19150, OPUNC01G20390, OPUNC01G40160, OPUNC08G01980, OPUNC03G07570, OPUNC05G25330, OPUNC03G34250, OPUNC01G29240, OPUNC07G08570, OPUNC02G22480, OPUNC04G26860, OPUNC03G18030, OPUNC01G43730, EPlOPUG00000004966, OPUNC10G07100, OPUNC10G14720, EPlOPUG00000000895, OPUNC06G05650, OPUNC03G27600,
OPUNC02G24230, OPUNC08G12250, OPUNC03G12260, OPUNC05G18680, OPUNC01G05180, OPUNC01G18980, OPUNC07G25640, EPlOPUG00000000788, OPUNC02G29130, OPUNC01G15240, OPUNC02G16320, OPUNC01G38540, OPUNC05G00140, OPUNC05G17390, OPUNC06G18940, OPUNC12G09560, OPUNC10G06880, OPUNC04G10030, OPUNC02G02000, OPUNC03G21490, OPUNC03G36010, OPUNC09G10400, OPUNC01G14510, OPUNC02G14830, OPUNC10G04630,
OPUNC07G23760, OPUNC07G13670, OPUNC02G26630, OPUNC04G23970, OPUNC02G20350, OPUNC11G04460, OPUNC07G16820, OPUNC09G15480, OPUNC11G12000, EPlOPUG00000001825, OPUNC03G17090, OPUNC06G18540, OPUNC06G22410, EPlOPUG00000001315, OPUNC01G09510, OPUNC07G13460, OPUNC04G08840, OPUNC06G23380, OPUNC12G01850, OPUNC04G11360, OPUNC07G05150, OPUNC11G04350, OPUNC12G14250, OPUNC01G00300, OPUNC10G12000,
OPUNC02G33210, OPUNC08G02870, OPUNC11G11480, OPUNC03G38040, OPUNC09G18320, OPUNC11G12400, OPUNC08G02580, OPUNC07G18840, OPUNC01G07010, OPUNC04G17300, OPUNC06G06830, OPUNC06G04750, OPUNC07G15160, OPUNC04G22820, OPUNC08G04290, OPUNC03G07150, OPUNC02G18970, OPUNC09G14450, OPUNC02G12350, OPUNC02G23260, OPUNC07G00080, OPUNC05G21560, OPUNC02G13680, OPUNC03G21360, OPUNC05G17230,
OPUNC07G14930, OPUNC07G08010, OPUNC07G20060, OPUNC07G24070, OPUNC01G40010, OPUNC12G09360, OPUNC02G12330, OPUNC06G08000, OPUNC03G30780, OPUNC03G22660, OPUNC09G01970, OPUNC07G03610, OP_Ba0089L24.35, OPUNC01G00780, OPUNC07G06170, OPUNC01G11530, OPUNC02G15850, OPUNC12G11040, OPUNC06G09390, OPUNC09G11770, OPUNC01G41390, OPUNC02G22180, OPUNC02G09590, OPUNC01G12660, OPUNC07G06420,
OPUNC06G11070, OPUNC01G10390, OPUNC12G00110, OPUNC08G21390, OPUNC12G09630, OPUNC05G12750, OPUNC04G16310, OPUNC04G22220, OPUNC07G25140, OPUNC12G18060, OPUNC01G35050, OPUNC07G00810, OPUNC02G30160, OPUNC07G07440, OPUNC10G06910, OPUNC06G08280, OPUNC05G04640, OPUNC02G08600, OPUNC11G00290, OPUNC02G02700, OPUNC02G35520, OPUNC01G19220, OPUNC01G10890, OPUNC12G13090, OPUNC09G17990,
OPUNC01G34410, EPlOPUG00000002263, OPUNC01G40880, OPUNC03G27690, OPUNC05G13840, OPUNC06G20120, OPUNC01G07220, OPUNC10G09220, OPUNC06G07840, OPUNC07G24150, OPUNC07G15600, OPUNC01G11090, EPlOPUG00000001354, OPUNC04G12160, OPUNC05G06550, OPUNC06G05960, OPUNC08G15210, OPUNC03G01660, OPUNC01G13900, OPUNC03G08150, OPUNC01G26670, OPUNC09G08890, OPUNC01G21260, OPUNC12G02580, OPUNC02G34750,
OPUNC03G12220, OPUNC07G03200, OPUNC06G14470, OPUNC02G12750, OPUNC05G07960, OPUNC10G06680, OPUNC04G08580, OPUNC01G19760, OPUNC03G17690, OPUNC05G02390, OPUNC06G24140, OPUNC08G01140, OPUNC06G03310, OPUNC07G09530, OPUNC07G15440, OPUNC09G12210, OPUNC08G13800, OPUNC06G22520, OPUNC02G28360, OPUNC10G08320, OPUNC05G00880, OPUNC01G41420, OPUNC05G23530, OPUNC01G04470, OPUNC11G08070,
EPlOPUG00000000674, OPUNC12G10100, OPUNC11G19760, OPUNC04G24700, OPUNC03G25460, OPUNC08G01680, OPUNC01G32170, OPUNC07G03540, OPUNC04G03490, OPUNC05G14980, OPUNC03G06350, OPUNC02G09250, OPUNC08G21350, OPUNC11G05720, OPUNC04G25270, OPUNC08G08810, OPUNC06G24470, OPUNC05G06440, OPUNC05G17050, OPUNC01G04290, OPUNC03G30450, OPUNC05G17630, OPUNC01G43800, OPUNC05G03720, OPUNC02G14890,
OPUNC02G19360, OPUNC05G13900, OPUNC01G18760, OPUNC08G15890, OPUNC01G18270, OPUNC12G12200, OPUNC11G08900, OPUNC02G15040, OPUNC02G29040, OPUNC03G19820, OPUNC02G35490, OPUNC03G13360, OPUNC09G04780, OPUNC04G01270, OPUNC10G12900, EPlOPUG00000004646, OPUNC03G15790, OPUNC06G00850, OPUNC05G04980, OPUNC07G06360, OPUNC10G08770, OPUNC06G25790, OPUNC01G29750, OPUNC10G15500, OPUNC09G07040,
EPlOPUG00000003054, OPUNC03G27470, OPUNC05G19350, OPUNC03G19480, EPlOPUG00000001259, EPlOPUG00000004123, OPUNC02G07060, OPUNC01G42860, OPUNC09G14880, OPUNC04G14380, OPUNC09G02050, OPUNC05G10270, OPUNC08G09940, OPUNC12G04070, OPUNC01G32340, OPUNC07G19270, EPlOPUG00000004504, EPlOPUG00000000625, OPUNC05G08530, OPUNC06G19920, OPUNC11G00490, OPUNC07G10790, OPUNC03G34090, OPUNC01G02360, OPUNC01G44420,
OPUNC03G33480, OPUNC01G04840, OPUNC01G14870, EPlOPUG00000000714, OPUNC01G36070, OPUNC12G03280, OPUNC01G35810, OPUNC04G22530, OPUNC01G41810, OPUNC12G14450, OPUNC01G31190, OPUNC01G12910, OPUNC06G17430, OPUNC08G18850, OPUNC07G04530, OPUNC06G00120, OPUNC05G00610, OPUNC07G08260, OPUNC01G43260, OPUNC02G08080, OPUNC02G26460, OPUNC07G13420, OPUNC02G01460, OPUNC03G10820, OPUNC08G06530,
OPUNC04G24980, OPUNC06G04510, OPUNC02G09130, OPUNC08G05130, OPUNC09G05670, OPUNC02G30940, OPUNC05G12850, OPUNC12G17360, OPUNC12G16120, OPUNC03G16870, OPUNC08G20520, OPUNC12G13450, OPUNC09G08930, OPUNC01G05040, OPUNC07G10050, OPUNC03G34860, OPUNC01G05310, OPUNC09G04930, OPUNC04G07070, OPUNC07G06500, OPUNC04G22580, OPUNC05G01680, OPUNC01G39520, OPUNC07G22450, OPUNC03G00470,
OPUNC03G11370, OPUNC11G10270, OPUNC12G00050, OPUNC07G15970, OPUNC03G18590, OPUNC06G25340, OPUNC06G06090, OPUNC01G08870, OPUNC12G09460, OPUNC01G03680, OPUNC01G31640, OPUNC01G00250, EPlOPUG00000001437, OPUNC08G02810, OPUNC03G33680, OPUNC02G06850, OPUNC03G10430, OPUNC10G01760, OPUNC06G23950, OPUNC07G20470, OPUNC01G05900, OPUNC10G07470, OPUNC02G33840, OPUNC01G19270, OPUNC04G20970,
EPlOPUG00000001519, OPUNC11G11800, OPUNC04G05220, OPUNC05G20090, OPUNC02G00840, OPUNC11G01250, OPUNC05G17770, OPUNC12G06590, OPUNC02G10560, OPUNC05G18170, OPUNC03G35400, OPUNC03G34160, OPUNC12G11860, OPUNC11G11520, OPUNC06G07610, OPUNC03G28500, OPUNC10G10690, OPUNC01G03240, OPUNC08G07310, OPUNC04G16530, OPUNC04G16610, OPUNC09G15340, OPUNC05G09180, OPUNC05G19920, OPUNC02G11140,
OPUNC04G13590, OPUNC01G02950, OPUNC06G20360, OPUNC07G00900, OPUNC08G16100, OPUNC08G18680, OPUNC03G26700, OPUNC08G17160, OPUNC01G32690, OPUNC02G13750, OPUNC03G31220, OPUNC03G22960, OPUNC03G31290, OPUNC12G08630, OPUNC08G01210, OPUNC06G23030, OPUNC12G18460, EPlOPUG00000003344, OPUNC11G18700, OPUNC08G17460, OPUNC03G31830, OPUNC03G32610, OPUNC09G11680, RBCS, OPUNC07G08680,
OPUNC07G25340, OPUNC04G22510, OPUNC06G05980, OPUNC07G15610, OPUNC03G18450, OPUNC08G20580, OPUNC11G02960, OPUNC03G36210, OPUNC06G11190, OPUNC07G07920, OPUNC02G26650, OPUNC06G17210, OPUNC01G44000, OPUNC10G09060, OPUNC07G06040, OPUNC01G08910, OPUNC01G39420, OPUNC01G39490, OPUNC10G12690, OPUNC07G01660, OPUNC04G08100, OPUNC01G05070, OPUNC02G23740, OPUNC02G18200, OPUNC10G10200,
OPUNC03G11260, OPUNC07G05610, OPUNC02G18030, OPUNC09G05580, OPUNC08G09820, OPUNC05G03080, OPUNC06G13100, OPUNC04G24910, OPUNC12G13550, OPUNC11G16720, OPUNC05G22550, OPUNC05G17290, OPUNC06G12420, OPUNC05G10550, OPUNC01G09010, OPUNC01G23500, OPUNC02G15930, OPUNC03G14000, OPUNC02G00560, OPUNC10G09450, OPUNC06G23510, OPUNC01G11040, OPUNC10G03510, EPlOPUG00000004889, OPUNC09G02650,
OPUNC01G18810, OPUNC06G09330, OPUNC03G17020, OPUNC04G14880, EPlOPUG00000002706, OPUNC07G08160, OPUNC05G21670, OPUNC03G13890, OPUNC02G07660, OPUNC09G14810, OPUNC01G25000, OPUNC11G01670, OPUNC09G04920, OPUNC01G23490, OPUNC04G06060, OPUNC08G19350, OPUNC02G27600, OPUNC04G21190, OPUNC02G32950, OPUNC12G13860, EPlOPUG00000005051, OPUNC01G04520, OPUNC02G27000, OPUNC03G06980, OPUNC08G16420,
OPUNC02G05480, OPUNC03G38780, OPUNC06G08850, OPUNC02G27040, OPUNC01G20280, OPUNC02G00010, EPlOPUG00000000543, OPUNC04G08830, OPUNC11G11180, OPUNC01G26820, OPUNC11G13310, OPUNC08G06740, OPUNC05G07240, EPlOPUG00000003612, OPUNC07G00040, OPUNC03G33440, OPUNC11G14510, OPUNC07G21910, OPUNC03G05110, OPUNC05G12140, OPUNC01G21160, OPUNC05G02260, OPUNC01G04730, OPUNC04G02160, OPUNC12G05950,
OPUNC06G00160, OPUNC12G09070, OPUNC05G20460, OPUNC08G20150, OPUNC10G00230, OPUNC01G25830, EPlOPUG00000003580, OPUNC11G01350, OPUNC01G29720, OPUNC03G35680, OPUNC02G19170, OPUNC04G02760, OPUNC02G31890, OPUNC12G03750, OPUNC07G00060, OPUNC02G16180, OPUNC12G12400, OPUNC07G01910, OPUNC04G05810, OPUNC02G19730, OPUNC05G03250, OPUNC12G02040, OPUNC02G18990, OPUNC12G12540, OPUNC03G28460,
OPUNC08G19830, OPUNC08G10320, OPUNC03G05580, OPUNC12G13430, OPUNC07G17010, OPUNC09G05460, OPUNC05G05720, OP_Ba0089L24.30, OPUNC01G41680, OPUNC08G16020, EPlOPUG00000000620, OPUNC04G18190, OPUNC07G04620, OPUNC02G08350, OPUNC01G09870, OPUNC06G15290, OPUNC01G02580, OPUNC10G03450, OPUNC06G00460, OPUNC02G24580, OPUNC01G38010, OPUNC05G20140, EPlOPUG00000004385, OPUNC09G05680, OPUNC10G02310,
OPUNC02G05840, OPUNC04G26490, OPUNC01G17670, OPUNC01G05340, OPUNC12G16090, OPUNC06G17060, OPUNC02G10340, OPUNC05G18160, OPUNC12G11460, OPUNC06G17080, OPUNC04G01990, OPUNC03G04570, OPUNC02G01000, OPUNC07G14210, OPUNC07G01550, OPUNC06G02330, OPUNC10G03070, OPUNC01G39400, OPUNC12G11840, OPUNC02G15630, OPUNC01G42290, OPUNC11G20190, EPlOPUG00000002987, OPUNC08G13000, EPlOPUG00000001111,
OPUNC02G31380, OPUNC12G11620, OPUNC02G01690, OPUNC10G17220, OPUNC04G05540, OPUNC01G21510, OPUNC02G19610, OPUNC02G02670, OPUNC11G06370, OPUNC08G21570, OPUNC11G02090, OPUNC02G30140, OPUNC06G09240, OPUNC03G37420, OPUNC10G11800, OPUNC10G13070, OPUNC11G13770, OPUNC05G01240, OPUNC05G10400, OPUNC10G14330, OPUNC10G09200, OPUNC03G17900, OPUNC01G42260, OPUNC04G03970, OPUNC09G16060,
OPUNC03G26350, OPUNC12G15940, OPUNC10G02610, OPUNC08G17450, OPUNC02G26880, OPUNC01G23200, OPUNC05G02060, OPUNC01G17490, OPUNC12G16140, OPUNC02G08770, OPUNC01G11500, OPUNC04G03040, OPUNC05G18690, OPUNC01G27200, OPUNC04G00540, OPUNC07G25270, OPUNC11G14610, OPUNC12G03230, OPUNC08G04000, OPUNC01G36930, OPUNC06G13380, OPUNC05G17500, OPUNC05G06210, OPUNC12G03240, OPUNC10G17900,
OPUNC01G24660, OPUNC07G01980, OPUNC01G05280, OPUNC02G09110, OPUNC01G37000, OPUNC04G10120, OPUNC08G12110, OPUNC03G06560, OPUNC04G10350, OPUNC02G19000, OPUNC03G18280, OPUNC03G02800, OPUNC03G15190, OPUNC10G18240, OPUNC09G08700, OPUNC08G01960, OPUNC11G05580, OPUNC03G30390, OPUNC01G24100, OPUNC03G27400, OPUNC06G07170, OPUNC08G09720, OPUNC05G05170, OPUNC01G41970, OPUNC06G21330,
OPUNC03G06860, OPUNC07G23230, EPlOPUG00000002085, OPUNC06G11490, OPUNC07G15830, OPUNC02G15550, OPUNC01G25590, OPUNC02G09360, OPUNC12G05510, OPUNC12G18020, OPUNC06G13470, OPUNC03G07920, OPUNC05G24650, OPUNC03G16780, OPUNC07G17270, OPUNC09G07140, OPUNC08G07340, OPUNC03G09680, OPUNC02G10130, OPUNC06G19750, OPUNC07G18100, OPUNC07G14530, OPUNC03G12390, OPUNC01G33090, OPUNC03G32150,
OPUNC06G24530, EPlOPUG00000001912, OPUNC01G07380, OPUNC11G17110, OPUNC08G18000, OPUNC01G04780, OPUNC04G26690, OPUNC08G02840, OPUNC03G24800, OPUNC05G00570, OPUNC07G03250, OPUNC07G12940, OPUNC12G03630, OPUNC06G04060, OPUNC04G14560, OPUNC03G38250, OPUNC07G09370, OPUNC06G12390, OPUNC04G12540, OPUNC11G05390, OPUNC01G13460, OPUNC01G23390, EPlOPUG00000001717, OPUNC08G11690, OPUNC08G05980,
OPUNC03G17700, OPUNC07G11920, OPUNC02G11210, OPUNC09G18220, OPUNC06G09250, OPUNC05G21490, OPUNC07G04110, OPUNC02G18540, OPUNC10G03460, OPUNC01G20210, OPUNC02G32880, EPlOPUG00000004717, OPUNC05G17600, OPUNC01G11780, OPUNC05G18190, OPUNC07G03080, OPUNC03G24160, OPUNC03G38380, OPUNC02G24850, OPUNC05G10160, OPUNC07G19470, OPUNC08G20190, OPUNC08G03640, OPUNC09G12450, OPUNC02G15710,
OPUNC10G02590, OPUNC05G05890, OPUNC09G17480, OPUNC11G03250, OPUNC02G18660, OPUNC07G07800, OPUNC09G13700, OPUNC04G08690, EPlOPUG00000004749, OPUNC01G27860, OPUNC08G11440, OPUNC01G21790, OPUNC04G15030, OPUNC03G32570, OPUNC01G17070, OPUNC01G02700, OPUNC03G07630, OPUNC06G21350, EPlOPUG00000001389, OPUNC03G05250, OPUNC03G38810, OPUNC04G27830, OPUNC11G00390, OPUNC07G02410, OPUNC06G13310,
OPUNC05G06350, EPlOPUG00000000037, OPUNC06G11320, OPUNC03G02060, OPUNC04G03240, OPUNC08G18340, OPUNC05G03610, OPUNC12G01630, OPUNC02G29760, OPUNC09G18500, OPUNC01G33660, OPUNC09G03820, OPUNC08G19370, OPUNC08G20540, OPUNC04G18540, OPUNC06G03280, OPUNC09G18280, OPUNC05G24250, OPUNC09G07220, OPUNC04G26640, OPUNC02G13230, EPlOPUG00000003100, OPUNC01G03910, OPUNC11G13840, OPUNC06G08390
